5-phospho-alpha-D-ribose 1-diphosphate biosynthesis in Spiribacter aquaticus

Class: Metabolic intermediate biosynthesis. Proteins placed by automatic annotation (unreviewed entries).

Sub-pathway: 5-phospho-alpha-D-ribose 1-diphosphate from D-ribose 5-phosphate (route I)
Step 1 of 1: ribose-phosphate diphosphokinase (EC 2.7.6.1). Genes: prs (FPL11_07090, A0A557RGX6)
  D-ribose 5-phosphate + ATP = 5-phospho-alpha-D-ribose 1-diphosphate + AMP + H(+) [RHEA:15609]
